Organism: Pedobacter steynii. Proteins placed by automatic annotation (unreviewed entries).

Other members. Genes: lspA (BFS30_11925, A0A1D7QGK5), lspA (BFS30_19335, A0A1D7QQJ6), lspA (SAMN05421820_107299, A0A1H0B451), lspA (SAMN05421820_11847, A0A1H0LN48)

Pathway: lipoprotein biosynthesis (signal peptide cleavage) (protein modification) in Pedobacter steynii.
